A KEGG organism pathway
Organism: Lelliottia amnigena (Prokaryotes > Bacteria > Enterobacteria > Lelliottia)
Projected from a reference pathway through KEGG orthologs, so not all of it need apply to this organism.

Genes
A8A57_19420: preprotein translocase subunit SecY [K03076]
A8A57_01170: preprotein translocase subunit SecE [K03073]
A8A57_18690: preprotein translocase subunit SecG [K03075]
A8A57_04655: protein translocase subunit SecD [K03072]
A8A57_04660: protein translocase subunit SecF [K03074]
A8A57_04650: preprotein translocase subunit YajC [K03210]
A8A57_00205: membrane protein insertase YidC [K03217]
A8A57_03695: preprotein translocase subunit SecA [K03070; EC 7.4.2.8]
A8A57_00770: protein-export chaperone SecB [K03071]
A8A57_03690: SecA regulator SecM [K13301]
A8A57_15975: signal recognition particle protein [K03106; EC 3.6.5.4]
ffs (A8A57_04975): signal recognition particle sRNA small type [K01983]
A8A57_20160: signal recognition particle-docking protein FtsY [K03110]
A8A57_20610: twin-arginine translocase subunit TatA [K03116]
A8A57_20605: twin-arginine translocase subunit TatB [K03117]
A8A57_20600: twin-arginine translocase subunit TatC [K03118]
A8A57_06140: twin-arginine translocase subunit TatA [K03425]
A8A57_15760: S26 family signal peptidase [K03100; EC 3.4.21.89]
A8A57_03360: signal peptidase II [K03101; EC 3.4.23.36]

Name of this pathway: Protein export - Lelliottia amnigena
KEGG pathway laz03060
Class: Genetic Information Processing > Folding, sorting and degradation
